# RNA degradation - Amycolatopsis mediterranei S699
KEGG pathway amn03018
Organism: Amycolatopsis mediterranei S699 (Prokaryotes > Bacteria > Actinomycetota > Amycolatopsis)
Genes are placed on KEGG's reference pathway by orthology. The organism may not use every step.
Class: Genetic Information Processing > Folding, sorting and degradation

## Genes
  RAM_34405: ribonuclease [K08300; EC 3.1.26.12]
  RAM_41830: enolase [K01689; EC 4.2.1.11]
  RAM_42110: enolase [K01689; EC 4.2.1.11]
  RAM_32400: polynucleotide phosphorylase/polyadenylase [K00962; EC 2.7.7.8]
  RAM_15275: ATP-dependent DNA helicase RecQ [K03654; EC 5.6.2.4]
  RAM_21345: ATP-dependent DNA helicase RecQ [K03654; EC 5.6.2.4]
  RAM_34350: ATP-dependent DNA helicase RecQ [K03654; EC 5.6.2.4]
  RAM_30150: transcription termination factor Rho [K03628]
  RAM_40025: transcription termination factor Rho [K03628]
  RAM_32305: mRNA degradation ribonucleases J1/J2 [K12574; EC 3.1.-.-]
  RAM_32940: molecular chaperone DnaK [K04043]
  dnaK (RAM_47010): molecular chaperone DnaK [K04043]
  RAM_03890: chaperonin GroEL [K04077; EC 5.6.1.7]
  RAM_22050: chaperonin GroEL [K04077; EC 5.6.1.7]
  groEL (RAM_34940): chaperonin GroEL [K04077; EC 5.6.1.7]
  RAM_43905: chaperonin GroEL [K04077; EC 5.6.1.7]
  RAM_08775: polyphosphate kinase [K00937; EC 2.7.4.1]
